CDP-diacylglycerol biosynthesis in Acidipila rosea

Class: Phospholipid metabolism. Proteins placed by automatic annotation (unreviewed entries).

Sub-pathway: CDP-diacylglycerol from sn-glycerol 3-phosphate
Step 3 of 3: phosphatidate cytidylyltransferase (EC 2.7.7.41). Genes: C7378_1642 (A0A4R1L738)
  a 1,2-diacyl-sn-glycero-3-phosphate + CTP + H(+) = a CDP-1,2-diacyl-sn-glycerol + diphosphate [RHEA:16229]
